Tricarboxylic acid cycle in Bombilactobacillus apium

Class: Carbohydrate metabolism. Proteins placed by automatic annotation (unreviewed entries).

Sub-pathway: (S)-malate from fumarate
Step 1 of 1: fumarate hydratase (EC 4.2.1.2). Genes: fumC (HU830_03460, A0A850R6R7)
  (S)-malate = fumarate + H2O [RHEA:12460]
